L-proline degradation into L-glutamate in Bradyrhizobium niftali

Class: Amino-acid degradation. Proteins placed by automatic annotation (unreviewed entries).

Sub-pathway: L-glutamate from L-proline
Step 2 of 2: L-glutamate gamma-semialdehyde dehydrogenase (EC 1.2.1.88); proline dehydrogenase (EC 1.5.5.2). Genes: putA (E4K65_31975, A0A4Y9LKF0)
  L-glutamate 5-semialdehyde + NAD(+) + H2O = L-glutamate + NADH + 2 H(+) [RHEA:30235]
  L-proline + a quinone = (S)-1-pyrroline-5-carboxylate + a quinol + H(+) [RHEA:23784]
